# Bladder cancer - Balaenoptera musculus (blue whale)
KEGG pathway bmus05219
Organism: Balaenoptera musculus (blue whale) (Eukaryotes > Animals > Mammals > Artiodactyla)
Projected from a reference pathway through KEGG orthologs, so not all of it need apply to this organism.
Class: Human Diseases > Cancer: specific types

The urothelium covers the luminal surface of almost the entire urinary tract, extending from the renal pelvis, through the ureter and bladder, to the proximal urethra. The majority of urothelial carcinoma are bladder carcinomas, and urothelial carcinomas of the renal pelvis and ureter account for only approximately 7% of the total. Urothelial tumours arise and evolve through divergent phenotypic pathways. Some tumours progress from urothelial hyperplasia to low-grade non-invasive superficial papillary tumours. More aggressive variants arise either from flat, high-grade carcinoma in situ (CIS) and progress to invasive tumours, or they arise de novo as invasive tumours. Low-grade papillary tumors frequently show a constitutive activation of the receptor tyrosine kinase-Ras pathway, exhibiting activating mutations in the HRAS and fibroblast growth factor receptor 3 (FGFR3) genes. In contrast, CIS and invasive tumors frequently show alterations in the TP53 and RB genes and pathways. Invasion and metastases are promoted by several factors that alter the tumour microenvironment, including the aberrant expression of E-cadherins (E-cad), matrix metalloproteinases (MMPs), angiogenic factors such as vascular endothelial growth factor (VEGF).

## Interactions and regulation (reference wiring, genes placed by orthology)
- Key: -> activation, -| inhibition, => induced expression, =| repressed expression, --- binding, -+- dissociation, ..> indirect effect, -/- lost interaction, ... state change.
- HRAS/118892044 [HRAS] -> BRAF/RAF1/ARAF
- BRAF/RAF1/ARAF -> MAP2K1/MAP2K2 (phosphorylation)
- MAP2K1/MAP2K2 -> MAPK3/MAPK1 (phosphorylation)
- MAPK3/MAPK1 -> RPS6KA5 (phosphorylation)
- FGFR3 ..> HRAS group (HRAS, KRAS, NRAS, 118892044 [HRAS])
- HRAS group -> BRAF/RAF1/ARAF
- RASSF1 -/- HRAS group
- DAPK2/DAPK3/DAPK1 -/- MAPK3/MAPK1
- 118896648 [CDKN2A] -/- MDM2
- MDM2 -| TP53
- CDKN1A -/- the complex of CDK4 + CCND1
- the complex of CDK4 + CCND1 phosphorylates RB1
- 118896648 [CDKN2A] -/- the complex of CDK4 + CCND1
- E2F1/E2F2/E2F3 -+- RB1
- EGF -> ERBB2; EGFR

## Genes
- MMP1 (118898730): interstitial collagenase [K01388; EC 3.4.24.7]
- MMP2 (118885264): 72 kDa type IV collagenase [K01398; EC 3.4.24.24]
- MMP9 (118881213): matrix metalloproteinase-9 [K01403; EC 3.4.24.35]
- CDK4 (118902505): cyclin-dependent kinase 4 [K02089; EC 2.7.11.22]
- 118892044: GTPase HRas-like [K02833]
- HRAS (118899209): GTPase HRas isoform X1 [K02833]
- EGF (118895543): epidermal growth factor [K04357]
- EGFR (118900495): epidermal growth factor receptor isoform X1 [K04361; EC 2.7.10.1]
- BRAF (118900685): serine/threonine-protein kinase B-raf isoform X1 [K04365; EC 2.7.11.1]
- RAF1 (118904127): RAF proto-oncogene serine/threonine-protein kinase isoform X1 [K04366; EC 2.7.11.1]
- MAP2K1 (118891063): dual specificity mitogen-activated protein kinase kinase 1 [K04368; EC 2.7.12.2]
- MAP2K2 (118892655): dual specificity mitogen-activated protein kinase kinase 2 isoform X1 [K04369; EC 2.7.12.2]
- MAPK3 (118880663): mitogen-activated protein kinase 3 isoform X1 [K04371; EC 2.7.11.24]
- MAPK1 (118906690): mitogen-activated protein kinase 1 [K04371; EC 2.7.11.24]
- MYC (118883580): myc proto-oncogene protein isoform X1 [K04377]
- RPS6KA5 (118890584): LOW QUALITY PROTEIN: ribosomal protein S6 kinase alpha-5 [K04445; EC 2.7.11.1]
- TP53 (118886638): cellular tumor antigen p53 [K04451]
- CCND1 (118898958): G1/S-specific cyclin-D1 [K04503]
- ERBB2 (118886253): receptor tyrosine-protein kinase erbB-2 isoform X1 [K05083; EC 2.7.10.1]
- FGFR3 (118895440): fibroblast growth factor receptor 3 isoform X1 [K05094; EC 2.7.10.1]
- VEGFA (118903198): vascular endothelial growth factor A [K05448]
- CDH1 (118885031): cadherin 1, type 1, E-cadherin [K05689]
- SRC (118881157): proto-oncogene tyrosine-protein kinase Src isoform X1 [K05704; EC 2.7.10.2]
- RB1 (118884336): retinoblastoma-associated protein isoform X1 [K06618]
- E2F3 (118904073): transcription factor E2F3 isoform X1 [K06620]
- 118896648: cyclin-dependent kinase inhibitor 2A [K06621]
- CDKN1A (118903446): cyclin-dependent kinase inhibitor 1 [K06625]
- MDM2 (118901737): E3 ubiquitin-protein ligase Mdm2 isoform X1 [K06643; EC 2.3.2.27]
- KRAS (118901791): GTPase KRas isoform X1 [K07827]
- NRAS (118893681): GTPase NRas [K07828]
- HBEGF (118892425): heparin-binding EGF-like growth factor [K08523]
- DAPK2 (118890409): death-associated protein kinase 2 isoform X1 [K08803; EC 2.7.11.1]
- DAPK3 (118892902): death-associated protein kinase 3 [K08803; EC 2.7.11.1]
- DAPK1 (118897424): death-associated protein kinase 1 isoform X1 [K08803; EC 2.7.11.1]
- ARAF (118888277): serine/threonine-protein kinase A-Raf [K08845; EC 2.7.11.1]
- E2F2 (118886299): transcription factor E2F2 isoform X1 [K09389]
- RASSF1 (118903911): Ras association domain-containing protein 1 [K09850]
- CXCL8 (118895640): interleukin-8 [K10030]
- THBS1 (118889690): thrombospondin 1 [K16857]
- E2F1 (118881917): transcription factor E2F1 isoform X1 [K17454]
- UPK3A (118902591): uroplakin-3a isoform X1 [K19520]
